A KEGG organism pathway
Organism: Defluviicoccus vanus (Prokaryotes > Bacteria > Alphaproteobacteria > Defluviicoccus)
Genes are placed on KEGG's reference pathway by orthology. The organism may not use every step.

[Interactions and regulation (reference wiring, genes placed by orthology)]
  dnaA induces expression of HQ394_03275 [dnaB].
  HQ394_17085 [chpT] activates HQ394_06355 [ctrA] by phosphorylation.
  HQ394_06355 [ctrA] induces expression of HQ394_11180 [ftsQ], ftsZ, ftsA, HQ394_11155 [ftsW], murG, HQ394_12190 [ccrM] and HQ394_14470 [flp].
  lon inhibits HQ394_12190 [ccrM].
  The complex of clpP + clpX inhibits HQ394_06355 [ctrA].

[Genes]
  lon (HQ394_08095): endopeptidase La [K01338; EC 3.4.21.53]
  lon (HQ394_16650): endopeptidase La [K01338; EC 3.4.21.53]
  clpP (HQ394_16640): ATP-dependent Clp endopeptidase proteolytic subunit ClpP [K01358; EC 3.4.21.92]
  dnaA (HQ394_09920): chromosomal replication initiator protein DnaA [K02313]
  HQ394_03275: replicative DNA helicase [K02314; EC 5.6.2.3]
  murG (HQ394_11160): undecaprenyldiphospho-muramoylpentapeptide beta-N-acetylglucosaminyltransferase [K02563; EC 2.4.1.227]
  HQ394_14470: hypothetical protein [K02651]
  ftsZ (HQ394_11190): cell division protein FtsZ [K03531]
  clpX (HQ394_16645): ATP-dependent Clp protease ATP-binding subunit ClpX [K03544]
  HQ394_11155: cell division protein FtsW [K03588; EC 2.4.99.28]
  HQ394_11180: cell division protein FtsQ/DivIB [K03589]
  ftsA (HQ394_11185): cell division protein FtsA [K03590]
  HQ394_12190: site-specific DNA-methyltransferase [K13581; EC 2.1.1.72]
  HQ394_06355: response regulator transcription factor [K13584]
  HQ394_17085: hypothetical protein [K13588]

This pathway is Cell cycle - Caulobacter - Defluviicoccus vanus.
KEGG pathway dvn04112
Class: Cellular Processes > Cell growth and death
